Clusters of the STRING functional association network
Organism: Pan troglodytes

Regulation of Glucokinase by Glucokinase Regulatory Protein: NUP133, AAAS, NUP107, NUP37, NUP88, NUP35, NUP210, NUP54, NUP188, NUP62CL, NCOA5, NUP160, TPR, RAE1, NUP85, ENSPTRP00000065291, NUP93, NDC1, NUP153, ENSPTRP00000068656, NUP43, AHCTF1, NUP188-2, LOC739606, NUP155, NUP214, NUP58, NUP205, NUP98, NUP50
Mostly uncharacterized, incl. Ribosomal protein L13e, and Ribosomal L27e protein family: ENSPTRP00000061477, ENSPTRP00000063783, ENSPTRP00000065775, ENSPTRP00000071165, ENSPTRP00000072204, ENSPTRP00000073786, ENSPTRP00000079072, ENSPTRP00000080363, ENSPTRP00000088273, ENSPTRP00000091460, ENSPTRP00000092433
Regulation of Glucokinase by Glucokinase Regulatory Protein: NUP133, AAAS, NUP107, NUP37, NUP88, NUP35, NUP210, NUP54, NUP62CL, NUP160, TPR, RAE1, NUP85, ENSPTRP00000065291, NUP93, NDC1, NUP153, NUP43, AHCTF1, NUP188-2, NUP155, NUP214, NUP58, NUP205, NUP98
Regulation of Glucokinase by Glucokinase Regulatory Protein: NUP133, AAAS, NUP107, NUP37, NUP88, NUP35, NUP210, NUP160, NUP85, ENSPTRP00000065291, NUP93, NDC1, NUP43, AHCTF1, NUP188-2, NUP155, NUP214, NUP205
Regulation of Glucokinase by Glucokinase Regulatory Protein: AAAS, NUP88, NUP35, NUP210, ENSPTRP00000065291, NUP93, NDC1, NUP188-2, NUP155, NUP214, NUP205
Regulation of Glucokinase by Glucokinase Regulatory Protein: AAAS, NUP88, NUP210, ENSPTRP00000065291, NDC1, NUP214
Nuclear pore inner ring, and Nuclear pore complex: NUP35, NUP93, NUP188-2, NUP155, NUP205
Nuclear pore outer ring: NUP133, NUP107, NUP37, NUP160, NUP85, NUP43
Mixed, incl. Ribosomal protein L13e, and Ribosomal L27e protein family: ENSPTRP00000063783, ENSPTRP00000071165, ENSPTRP00000072204, ENSPTRP00000073786, ENSPTRP00000092433
Mixed, incl. Nuclear pore cytoplasmic filaments, and Annulate lamellae: KCTD2, RANBP2-2, ADGRD1, CK820_G0052798, RANGAP1
Nuclear transport factor 2, and Tap, RNA-binding: NUTF2, NXT1, NXF5, CK820_G0055937, NXT2
Importin-alpha, importin-beta-binding domain, and RNA import into nucleus: KPNA3, SNUPN, KPNB1, CSE1L, RANBP1-2, KPNA1, KPNA4, KPNA7, XPO1, ENSPTRP00000064401, KPNA2, RCC1, ENSPTRP00000079197, RANBP1, RAN, KPNA6
snRNA import into nucleus, and Ran-specific GTPase-activating protein 1, Ran-binding domain: SNUPN, RANBP1-2, XPO1, ENSPTRP00000064401, RCC1, ENSPTRP00000079197, RANBP1, RAN
Importin subunit alpha, and Exportin-2, central domain: KPNA3, KPNB1, CSE1L, KPNA1, KPNA4, KPNA6
Importin-beta, N-terminal domain, and Annulate lamellae: BARX2, IPO5, XPO6, TNPO3, IPO9, TNPO2, IPO4, IPO7, XPOT, XPO7, CK820_G0023661, LOC100614141, LOC465328, IPO11
Importin-beta, N-terminal domain, and Annulate lamellae: TNPO3, IPO9, TNPO2, IPO7, LOC100614141, LOC465328
Importin beta family, and Exportin 4/7-like: BARX2, IPO5, XPO6, IPO4, XPO7
Mixed, incl. RNase H, and Bacterial Ig-like domain 2: RNASEH1, NUP210L, PKIB, GOLPH3L, ZNF578
Prothymosin/parathymosin family, and Negative regulation of protein K48-linked ubiquitination: SERINC1, CK820_G0057051, PTMS, LOC738256, ENSPTRP00000067939, ENSPTRP00000068616, PTMA-2, KLHL17-2, ENSPTRP00000081523, LOC460522, ENSPTRP00000081998, ENSPTRP00000084448, PTMA, ENSPTRP00000087988, LOC473924, ENSPTRP00000091883, ENSPTRP00000093841
Prothymosin/parathymosin family, and Negative regulation of protein K48-linked ubiquitination: SERINC1, CK820_G0057051, PTMS, ENSPTRP00000067939, PTMA-2, KLHL17-2, LOC460522, ENSPTRP00000081998, LOC473924, ENSPTRP00000091883, ENSPTRP00000093841
Prothymosin/parathymosin family, and Negative regulation of protein K48-linked ubiquitination: CK820_G0057051, PTMA-2, LOC460522, LOC473924, ENSPTRP00000091883, ENSPTRP00000093841
Positive regulation of serine C-palmitoyltransferase activity, and Prothymosin/parathymosin family: SERINC1, PTMS, ENSPTRP00000067939, KLHL17-2, ENSPTRP00000081998
AIG1 family, and GTPase GIMA/IAN/Toc: PADI2, PADI3, MYO10, GIMAP7, GIMAP4, GIMAP6, GIMAP2, GIMAP8, ZNF775, HAS1, ENSPTRP00000071088, GIMAP8-2, ASTN1, GIMAP6-2, ENSPTRP00000084759, ENSPTRP00000088955, ENSPTRP00000093535
GTPase GIMA/IAN/Toc, and AIG1 family: GIMAP7, GIMAP4, GIMAP6, GIMAP2, ZNF775, ENSPTRP00000071088, GIMAP6-2, ENSPTRP00000084759, ENSPTRP00000088955, ENSPTRP00000093535
GTPase GIMA/IAN/Toc, and AIG1 family: GIMAP7, GIMAP6, ENSPTRP00000071088, GIMAP6-2, ENSPTRP00000088955
Mixed, incl. Astrotactin, and Negative regulation of lymphocyte chemotaxis: PADI2, MYO10, GIMAP8, HAS1, ASTN1
Mixed, incl. Histone pre-mRNA stem-loop binding, and Histone mRNA stem-loop binding complex: MIF4GD, CTIF, ERI2, DDX19A, SLBP, ERI1
Mixed, incl. mRNA splice site selection, and RNA-binding protein Nova-1/2, type I K Homology domain 1: CELF3, ZCCHC24, RBPMS2, ESRP2, CELF5, SRSF12, CLCN1, RBPMS, PSIP1, ABLIM1, NOVA2, MYOM1, RBFOX2, PRSS53, CLCN1-2, CK820_G0035770, MBNL3, DMPK, FAM107B, NOVA1, SCHIP1, TAOK1, MBNL1, QKI, USP49, CELF2, RBM47, PTBP2, PIPSL, ESRP1, CELF4
Mixed, incl. CELF-3/4/5/6, RNA recognition motif 1, and RNA-binding protein Nova-1/2, type I K Homology domain 1: CELF3, CELF5, CLCN1, ABLIM1, NOVA2, MYOM1, PRSS53, CLCN1-2, CK820_G0035770, MBNL3, DMPK, FAM107B, NOVA1, SCHIP1, TAOK1, MBNL1, CELF2, PTBP2, PIPSL, CELF4
Mixed, incl. RNA-binding protein Nova-1/2, type I K Homology domain 1, and FAM107: NOVA2, PRSS53, CK820_G0035770, FAM107B, NOVA1, SCHIP1, TAOK1, MBNL1, PTBP2, PIPSL
RNA-binding protein Nova-1/2, type I K Homology domain 1, and FAM107: NOVA2, CK820_G0035770, FAM107B, NOVA1, PTBP2
Mixed, incl. Regulatory region RNA binding, and 1-phosphatidylinositol-5-kinase activity: PRSS53, SCHIP1, TAOK1, MBNL1, PIPSL
Mixed, incl. CELF-3/4/5/6, RNA recognition motif 1, and CELF1/2, RNA recognition motif 1: CELF5, CLCN1, ABLIM1, MYOM1, MBNL3, CELF2, CELF4
Mixed, incl. mRNA 5-splice site recognition, and Zinc knuckle CX2CX3GHX4C: ZCCHC24, RBPMS2, ESRP2, SRSF12, RBPMS, PSIP1, RBFOX2, QKI, USP49, RBM47, ESRP1
Mixed, incl. RNA binding protein fox-1 homolog 1-3, and KH domain-containing BBP-like: ESRP2, RBPMS, RBFOX2, QKI, ESRP1
mRNA 5-splice site recognition, and Zinc knuckle CX2CX3GHX4C: ZCCHC24, SRSF12, PSIP1, USP49, RBM47
Mixed, incl. Translational readthrough, and Rdx family: TRNAU1AP, SEPHS1, PRXL2A, CRACR2A, EEFSEC, SEPSECS, FAM9C, SELENOV, PRXL2C, SELENOO, SH2D2A, DIO1, SELENOM, SELENOT, SELENOK, ENSPTRP00000062913, ENSPTRP00000065779, MSRB1, SELENOF, MIEN1, ENSPTRP00000070671, SARS2, TIFAB, ENSPTRP00000073959, OGFOD1, SECISBP2, SELENOW-2, DIO2, SELENOH, GLOD5, PSTK, SELENON, ENSPTRP00000086411, SARS1, ENSPTRP00000093187, SELENOW
Mixed, incl. Translational readthrough, and Rdx family: SEPHS1, PRXL2A, EEFSEC, SEPSECS, SELENOV, PRXL2C, SELENOO, DIO1, SELENOM, SELENOT, SELENOK, ENSPTRP00000062913, ENSPTRP00000065779, MSRB1, SELENOF, MIEN1, ENSPTRP00000070671, SARS2, ENSPTRP00000073959, SECISBP2, DIO2, SELENOH, PSTK, SELENON, ENSPTRP00000086411, SARS1, ENSPTRP00000093187
Mixed, incl. Translational readthrough, and Sep15/SelM redox domain: SEPHS1, EEFSEC, SEPSECS, SELENOV, SELENOO, DIO1, SELENOM, SELENOT, SELENOK, MSRB1, SELENOF, ENSPTRP00000070671, SARS2, SECISBP2, DIO2, SELENOH, PSTK, SELENON, ENSPTRP00000086411, SARS1, ENSPTRP00000093187
Mixed, incl. Selenocysteine, and Sep15/SelM redox domain: SELENOV, SELENOO, DIO1, SELENOM, SELENOT, SELENOK, MSRB1, SELENOF, DIO2, SELENOH, SELENON, ENSPTRP00000086411
